DNA replication - Gamma proteobacterium HdN1
KEGG pathway gpb03030
Organism: Gamma proteobacterium HdN1 (Prokaryotes > Bacteria > other Gammaproteobacteria > unclassified Gammaproteobacteria)
The steps and any description are KEGG's general ones. This genome's genes are matched to them by orthology.
Class: Genetic Information Processing > Replication and repair

[Genes]
* HDN1F_13480: Hypothetical protein [K02342; EC 2.7.7.7]
* HDN1F_16450: exonuclease domain in DNA-polymerase alpha and epsilon chain [K02342; EC 2.7.7.7]
* dnaQ (HDN1F_16680): DNA polymerase III epsilon subunit [K02342; EC 2.7.7.7]
* dnaE (HDN1F_28350): DNA polymerase III alpha subunit [K02337; EC 2.7.7.7]
* dnaX (HDN1F_33560): DNA polymerase III (subunits tau and gamma) [K02343; EC 2.7.7.7]
* holB (HDN1F_33360): ATPase involved in DNA replication (DNA polymerase III delta\' subunit) [K02341; EC 2.7.7.7]
* holA (HDN1F_08720): DNA polymerase III delta subunit [K02340; EC 2.7.7.7]
* holC (HDN1F_21570): DNA polymerase III chi subunit [K02339; EC 2.7.7.7]
* dnaN (HDN1F_00020): DNA polymerase sliding clamp subunit (PcnA homolog) [K02338; EC 2.7.7.7]
* dnaB (HDN1F_24010): Replicative DNA helicase [K02314; EC 5.6.2.3]
* dnaG (HDN1F_27550): DNA primase [K02316; EC 2.7.7.101]
* ssb (HDN1F_03920): single-stranded DNA binding protein [K03111]
* rnhA (HDN1F_16670): Ribonuclease H1 [K03469; EC 3.1.26.4]
* rnhB (HDN1F_28340): Ribonuclease HII [K03470; EC 3.1.26.4]
* polA (HDN1F_02040): DNA polymerase A [K02335; EC 2.7.7.7]
* ligA (HDN1F_30300): DNA ligase, NAD-dependent [K01972; EC 6.5.1.2]
